# alpha-Linolenic acid metabolism - Francisella hispaniensis 3523
KEGG pathway fcn00592
Organism: Francisella hispaniensis 3523 (Prokaryotes > Bacteria > other Gammaproteobacteria > Francisella)
Derived from the reference map by orthology, which does not show that the pathway is active here.
Class: Metabolism > Lipid metabolism

[Reactions]
- 3-Oxo-OPC8-CoA => OPC6-CoA. OPC6-CoA + Acetyl-CoA <=> CoA + 3-Oxo-OPC8-CoA (R07891, EC 2.3.1.16). Catalysed by acetyl-CoA acyltransferase: FN3523_1505.
- 3-Oxo-OPC6-CoA => OPC4-CoA. OPC4-CoA + Acetyl-CoA <=> CoA + 3-Oxo-OPC6-CoA (R07895, EC 2.3.1.16). Catalysed by acetyl-CoA acyltransferase: FN3523_1505.
- 3-Oxo-OPC4-CoA => (+)-7-Isojasmonic acid CoA. (+)-7-Isojasmonic acid CoA + Acetyl-CoA <=> CoA + 3-Oxo-OPC4-CoA (R07899, EC 2.3.1.16). Catalysed by acetyl-CoA acyltransferase: FN3523_1505.
